Xylan degradation in Rhynchosporium secalis

Class: Glycan degradation. Proteins placed by automatic annotation (unreviewed entries).

Other members. Genes: RSE6_03453 (A0A1E1M2T6), RSE6_04002 (A0A1E1M460), RSE6_04721 (A0A1E1M620), RSE6_08273 (A0A1E1MG57), RSE6_09438 (A0A1E1MI06), RSE6_10185 (A0A1E1MJS3), RSE6_13411 (A0A1E1MSW4), RSE6_13533 (A0A1E1MT59)
